Vibrio parahaemolyticus FORC_072
================================

Carbohydrate-active enzymes of this genome, by CAZy family (locus or protein name [GenBank protein]).
Taxonomy ID: 670
Lineage: cellular organisms; Bacteria; Pseudomonadati; Pseudomonadota; Gammaproteobacteria; Vibrionales; Vibrionaceae; Vibrio; Vibrio harveyi group
Glycoside Hydrolases (GH) in 50 proteins; GlycosylTransferases (GT) in 37 proteins; Polysaccharide Lyases (PL) in 2 proteins; Carbohydrate Esterases (CE) in 3 proteins; Auxiliary Activitys (AA) in 2 proteins; Carbohydrate-Binding Modules (CBM) in 20 proteins

GH1 (1): FORC72_3251 [AYF16982.1]
GH2 (2): FORC72_2339 [AYF16070.1]; FORC72_3418 [AYF17149.1]
GH3 (1): FORC72_2535 [AYF16266.1]
GH4 (2): FORC72_4587 [AYF18318.1]; FORC72_0394 [AYF14125.1]
GH8 (1): FORC72_0691 [AYF14422.1]
GH9 (1): FORC72_0536 [AYF14267.1]
GH13 (7): FORC72_4253 [AYF17984.1]; FORC72_4513 [AYF18244.1]; FORC72_4492 [AYF18223.1]; FORC72_3783 [AYF17514.1]; FORC72_4537 [AYF18268.1]; FORC72_0009 [AYF13740.1]; FORC72_0598 [AYF14329.1]
GH18 (1): FORC72_3563 [AYF17294.1]
GH18+CBM5 (1): FORC72_3124 [AYF16855.1]
GH19 (1): FORC72_1277 (fragment) [AYF15008.1]
GH19+CBM5 (1): FORC72_2448 [AYF16179.1]
GH20 (2): FORC72_0534 [AYF14265.1]; FORC72_0639 [AYF14370.1]
GH23 (5): FORC72_2529 [AYF16260.1]; FORC72_3324 [AYF17055.1]; FORC72_2524 [AYF16255.1]; FORC72_0552 [AYF14283.1]; FORC72_0400 [AYF14131.1]
GH23+CBM50+CBM50+CBM50 (1): FORC72_2231 [AYF15962.1]
GH36 (1): FORC72_1065 [AYF14796.1]
GH63 (1): FORC72_3171 [AYF16902.1]
GH73 (1): FORC72_0664 [AYF14395.1]
GH77 (1): FORC72_4516 [AYF18247.1]
GH92 (5): FORC72_3364 [AYF17095.1]; FORC72_3361 [AYF17092.1]; FORC72_3362 [AYF17093.1]; FORC72_3360 [AYF17091.1]; FORC72_3363 [AYF17094.1]
GH94 (1): FORC72_0533 [AYF14264.1]
GH102 (1): FORC72_2303 [AYF16034.1]
GH103 (1): FORC72_2195 [AYF15926.1]
GHnc (5): FORC72_2170 [AYF15901.1]; FORC72_0486 [AYF14217.1]; FORC72_1520 [AYF15251.1]; FORC72_0996 [AYF14727.1]; FORC72_0607 [AYF14338.1]
GT1 (1): FORC72_2697 [AYF16428.1]
GT2 (8): FORC72_2870 [AYF16601.1]; FORC72_2807 [AYF16538.1]; FORC72_2808 [AYF16539.1]; FORC72_2181 [AYF15912.1]; FORC72_2802 [AYF16533.1]; FORC72_1022 [AYF14753.1]; FORC72_0689 [AYF14420.1]; FORC72_1563 [AYF15294.1]
GT2+GT2 (1): FORC72_2804 [AYF16535.1]
GT2+GT2+GT4 (1): FORC72_2812 [AYF16543.1]
GT4 (8): FORC72_2803 [AYF16534.1]; FORC72_4318 [AYF18049.1]; FORC72_2871 [AYF16602.1]; FORC72_4321 [AYF18052.1]; FORC72_1562 [AYF15293.1]; FORC72_1639 [AYF15370.1]; FORC72_1640 [AYF15371.1]; FORC72_1641 [AYF15372.1]
GT5 (1): FORC72_0936 [AYF14667.1]
GT9 (2): FORC72_2869 [AYF16600.1]; FORC72_2853 [AYF16584.1]
GT19 (1): FORC72_2240 [AYF15971.1]
GT25 (1): FORC72_2864 [AYF16595.1]
GT28 (1): FORC72_2618 (fragment) [AYF16349.1]
GT30 (1): FORC72_2854 [AYF16585.1]
GT35 (1): FORC72_4517 [AYF18248.1]
GT51 (3): FORC72_4514 [AYF18245.1]; FORC72_0271 [AYF14002.1]; FORC72_0523 [AYF14254.1]
GT119 (3): FORC72_2619 [AYF16350.1]; FORC72_0608 [AYF14339.1]; FORC72_3087 [AYF16818.1]
GT121 (1): FORC72_1643 [AYF15374.1]
GTnc (2): FORC72_2819 [AYF16550.1]; FORC72_1644 [AYF15375.1]
PL9 (1): FORC72_3154 [AYF16885.1]
PL22 (1): FORC72_3156 [AYF16887.1]
CE4+CBM12+CBM12 (1): FORC72_0390 [AYF14121.1]
CE9 (1): FORC72_0714 [AYF14445.1]
CE11 (1): FORC72_2613 [AYF16344.1]
AA10+CBM5 (1): FORC72_3160 [AYF16891.1]
AA10+CBM73 (1): FORC72_4497 [AYF18228.1]
CBM5+CBM73 (1): FORC72_1455 [AYF15186.1]
CBM5+CBM73+GH18 (1): FORC72_2271 [AYF16002.1]
CBM5+GH18+CBM5 (1): FORC72_3917 [AYF17648.1]
CBM34+GH13 (1): FORC72_2050 [AYF15781.1]
CBM41+CBM48+GH13 (1): FORC72_4535 [AYF18266.1]
CBM48+GH13 (2): FORC72_4515 [AYF18246.1]; FORC72_4541 [AYF18272.1]
CBM50 (2): FORC72_3030 [AYF16761.1]; FORC72_0470 [AYF14201.1]
CBM50+CBM50+CBM50 (1): FORC72_0210 [AYF13941.1]
CBM69 (1): FORC72_4538 [AYF18269.1]